Propanoate degradation in Paralcaligenes ureilyticus

Class: Organic acid metabolism. Proteins placed by automatic annotation (unreviewed entries).

Member: aconitate hydratase (EC 4.2.1.3); 2-methylcitrate dehydratase (EC 4.2.1.79). Genes: EDC26_11555 (A0A4R3LXP2)
  citrate = D-threo-isocitrate [RHEA:10336]
  (2S,3S)-2-methylcitrate = 2-methyl-cis-aconitate + H2O [RHEA:17725]
Member: aconitate hydratase (EC 4.2.1.3); 2-methylisocitrate dehydratase (EC 4.2.1.99). Genes: EDC26_11560 (A0A4R3LSA8)
  citrate = D-threo-isocitrate [RHEA:10336]
  (2S,3R)-3-hydroxybutane-1,2,3-tricarboxylate = 2-methyl-cis-aconitate + H2O [RHEA:17941]
Member: methylisocitrate lyase (EC 4.1.3.30). Genes: prpB (EDC26_11553, A0A4R3LXF9)
  (2S,3R)-3-hydroxybutane-1,2,3-tricarboxylate = pyruvate + succinate [RHEA:16809]
